Organism: Artemia parthenogenetic lineage. Proteins placed by automatic annotation (unreviewed entries).

Member: cytochrome-c oxidase (EC 7.1.1.9). Genes: COI (D5KQY1), CO1 (Q31689), CO-I (Q31691)
  4 Fe(II)-[cytochrome c] + O2 + 8 H(+)(in) = 4 Fe(III)-[cytochrome c] + 2 H2O + 4 H(+)(out) [RHEA:11436]

Pathway: oxidative phosphorylation (energy metabolism) in Artemia parthenogenetic lineage.
